KBase model GCF_000010325.1: Methane metabolism
Organism: Nitratiruptor sp. SB155-2
3 reactions and 4 genes.
The model file names no subsystems; reactions are grouped by the subsystem or pathway that their identifiers have in BiGG, VMH, KEGG or MetaCyc, so a group may be only a fragment of its pathway.

1. ATP:D-fructose-6-phosphate 1-phosphotransferase (rxn00545_c0), EC 2.7.1.11
   ATP + D-fructose-6-phosphate ⇌ ADP + H+ + D-fructose-1,6-bisphosphate  (cytosol)
   Genes: NIS_RS04865

2. D-Fructose-1,6-bisphosphate 1-phosphohydrolase (rxn00549_c0), EC 3.1.3.11
   H2O + D-fructose-1,6-bisphosphate → Phosphate + D-fructose-6-phosphate  (cytosol)
   Genes: NIS_RS04345

3. D-fructose-1,6-bisphosphate D-glyceraldehyde-3-phosphate-lyase (glycerone-phosphate-forming) (rxn00786_c0), EC 4.1.2.13
   D-fructose-1,6-bisphosphate ⇌ Glycerone-phosphate + Glyceraldehyde3-phosphate  (cytosol)
   Genes: NIS_RS03105 or NIS_RS05020